MapMan bin: Cell cycle organisation > DNA replication > telomere replication > telomere integrity maintenance complex > component TEN1
Species: Avicennia marina
Database: MapMan bin assignment (PLAZA 5.0)
Identifier: 13.2.5.2.2
Parent bin: Cell cycle organisation > DNA replication > telomere replication > telomere integrity maintenance complex

Genes assigned to this bin (1):
- MSTRG.3884
